TCA cycle in Simonsiella muelleri ATCC 29453

Genome GCF_002951835.1 (Betaproteobacteria); 10 of 16 orthologous groups present.

- GltA, Citrate synthase (COG0372; EC 2.3.3.16): BWP33_RS00095 (WP_002642714.1, 385 aa), BWP33_RS02105 (WP_002641021.1, 427 aa)
  oxaloacetate + acetyl-CoA + H2O = citrate + CoA + H(+)
- AcnA, Aconitase A (COG1048; EC 4.2.1.3): BWP33_RS00105 (WP_002642712.1, 867 aa)
  citrate = D-threo-isocitrate
- AcnB, Aconitase B (COG1049; EC 4.2.1.3): BWP33_RS10320 (WP_002641374.1, 861 aa)
  citrate = D-threo-isocitrate
- IcdM, Isocitrate dehydrogenase (COG2838; EC 1.1.1.42): BWP33_RS08970 (WP_002641639.1, 740 aa)
  D-threo-isocitrate + NADP(+) = 2-oxoglutarate + CO2 + NADPH
- LeuB, Isocitrate dehydrogenase (COG0473; EC 1.1.1.42): BWP33_RS02095 (WP_002641023.1, 356 aa)
  D-threo-isocitrate + NADP(+) = 2-oxoglutarate + CO2 + NADPH
- SdhA, Succinate dehydrogenase, flavoprotein subunit (COG1053; EC 1.3.5.1): BWP33_RS02120 (WP_002641018.1, 586 aa)
  a quinone + succinate = fumarate + a quinol
- SdhB/FrdB, Succinate dehydrogenase, Fe-S protein subunit (COG0479; EC 1.3.5.1): BWP33_RS02115 (WP_002641019.1, 234 aa)
  a quinone + succinate = fumarate + a quinol
- TtdA, Fumarate hydratase class I, N-terminal domain (COG1951; EC 4.2.1.2): BWP33_RS11945 (WP_002642761.1, 506 aa)
  (S)-malate = fumarate + H2O
- FumA, Fumarate hydratase class I, C-terminal domain (COG1838; EC 4.2.1.2): BWP33_RS11945 (WP_002642761.1, 506 aa)
  (S)-malate = fumarate + H2O
- Mdh, Malate dehydrogenase (COG0039; EC 1.1.1.37): BWP33_RS03500 (WP_002642889.1, 318 aa), BWP33_RS10375 (WP_002641363.1, 330 aa)
  (S)-malate + NAD(+) = oxaloacetate + NADH + H(+)
Not found in this genome: Icd (COG0538), SucA (COG0567), SucD (COG0074), SucC (COG0045), FumC (COG0114), AllD (COG2055)
